Glycerophospholipid metabolism in Lachancea fermentati (part 1 of 7)
Subsystem of ecModel (Yeast-Species-GEMs, ec_Lachancea_fermentati_GEM), a genome-scale metabolic model of Lachancea fermentati. It holds 794 reactions and 37 genes.

- ATP + ethanolamine → ADP + H+ + O-phosphoethanolamine in the cytoplasm. ethanolamine kinase (EC 2.7.1.32, 2.7.1.82), encoded by CKI1.
- CTP + H+ + O-phosphoethanolamine → CDP-ethanolamine + diphosphate in the cytoplasm. phosphoethanolamine cytidyltransferase (EC 2.7.7.14), encoded by ECT1.
- H2O + sn-glycero-3-phosphocholine → choline + glycerol 3-phosphate + H+ in the cytoplasm. glycerophosphodiester phosphodiesterase (glycerophosphocholine) (EC 3.1.4.46), encoded by GDE1.
- ATP + choline → ADP + choline phosphate + H+ in the cytoplasm. choline kinase (EC 2.7.1.32), encoded by CKI1.
- choline phosphate + CTP + H+ → CDP-choline + diphosphate in the cytoplasm. choline phosphate cytididyltransferase (EC 2.7.7.15), encoded by PCT1.
- palmitoyl-CoA + glycerol 3-phosphate → CoA + 1-acyl-sn-glycerol 3-phosphate (16:0) in the endoplasmic reticulum membrane. glycerol-3-phosphate acyltransferase (16:0), ER membrane (EC 2.3.1.15, 2.3.1.42), encoded by SCT1 or GPT2.
- palmitoleoyl-CoA(4-) + 1-acyl-sn-glycerol 3-phosphate (16:0) → CoA + phosphatidate (1-16:0, 2-16:1) in the endoplasmic reticulum membrane. 1-acyl-sn-glycerol-3-phosphate acyltransferase (1-16:0, 2-16:1), ER membrane (EC 2.3.1.23, 2.3.1.51), encoded by ALE1.
- H2O + phosphatidate (1-16:0, 2-16:1) → phosphate + diglyceride (1-16:0, 2-16:1) in the endoplasmic reticulum membrane. PA phosphatase (1-16:0, 2-16:1), ER membrane (EC 3.1.3.4), encoded by PAH1.
- diglyceride (1-16:0, 2-16:1) + CTP → H+ + phosphatidate (1-16:0, 2-16:1) + CDP in the endoplasmic reticulum membrane. DAG kinase (1-16:0, 2-16:1), ER membrane (EC 2.7.1.174), encoded by DGK1.
- H+ [endoplasmic reticulum membrane] + phosphatidate (1-16:0, 2-16:1) [endoplasmic reticulum membrane] + CTP [endoplasmic reticulum membrane] + 3.1141e-05 prot_A0A1G4MCN9 [cytoplasm] → diphosphate [endoplasmic reticulum membrane] + CDP-diacylglycerol (1-16:0, 2-16:1) [endoplasmic reticulum membrane]. CDP-diacylglycerol synthase (1-16:0, 2-16:1), ER membrane (No1), encoded by CDS1.
- CDP-diacylglycerol (1-16:0, 2-16:1) [endoplasmic reticulum membrane] + myo-inositol [endoplasmic reticulum membrane] + 0.00061275 prot_A0A1G4MBA6 [cytoplasm] → H+ [endoplasmic reticulum membrane] + CMP [endoplasmic reticulum membrane] + 1-phosphatidyl-1D-myo-inositol (1-16:0, 2-16:1) [endoplasmic reticulum membrane]. PI synthase (1-16:0, 2-16:1), ER membrane (No1), encoded by PIS1.
- diphosphate [endoplasmic reticulum membrane] + CDP-diacylglycerol (1-16:0, 2-16:1) [endoplasmic reticulum membrane] + 3.1141e-05 prot_A0A1G4MCN9 [cytoplasm] → H+ [endoplasmic reticulum membrane] + phosphatidate (1-16:0, 2-16:1) [endoplasmic reticulum membrane] + CTP [endoplasmic reticulum membrane]. CDP-diacylglycerol synthase (1-16:0, 2-16:1), ER membrane (reversible) (No1), encoded by CDS1.
- diglyceride (1-16:1, 2-16:1) + CTP → H+ + phosphatidate (1-16:1, 2-16:1) + CDP in the endoplasmic reticulum membrane. DAG kinase (1-16:1, 2-16:1), ER membrane (EC 2.7.1.174), encoded by DGK1.
- H2O + phosphatidate (1-16:1, 2-16:1) → phosphate + diglyceride (1-16:1, 2-16:1) in the endoplasmic reticulum membrane. PA phosphatase (1-16:1, 2-16:1), ER membrane (EC 3.1.3.4), encoded by PAH1.
- diglyceride (1-16:1, 2-16:1) + CDP-ethanolamine → H+ + CMP + phosphatidylethanolamine (1-16:1, 2-16:1) in the endoplasmic reticulum membrane. ethanolaminephosphotransferase (1-16:1, 2-16:1), ER membrane (EC 2.7.8.1, 2.7.8.2), encoded by EPT1.
- S-adenosyl-L-methionine + phosphatidylethanolamine (1-16:1, 2-16:1) → pmet_r_2489 in the endoplasmic reticulum membrane. PE methyltransferase (1-16:1, 2-16:1), ER membrane (arm), encoded by CHO2 or OPI3.
- 9.7012e-06 prot_A0A1G4MAN0 [cytoplasm] + pmet_r_2489 [endoplasmic reticulum membrane] → H+ [endoplasmic reticulum membrane] + S-adenosyl-L-homocysteine [endoplasmic reticulum membrane] + phosphatidyl-N-methylethanolamine (1-16:1, 2-16:1) [endoplasmic reticulum membrane]. PE methyltransferase (1-16:1, 2-16:1), ER membrane (No1), encoded by CHO2.
- S-adenosyl-L-methionine [endoplasmic reticulum membrane] + phosphatidyl-N-methylethanolamine (1-16:1, 2-16:1) [endoplasmic reticulum membrane] + 3.9683e-05 prot_A0A1G4M739 [cytoplasm] → H+ [endoplasmic reticulum membrane] + S-adenosyl-L-homocysteine [endoplasmic reticulum membrane] + phosphatidyl-N,N-dimethylethanolamine (1-16:1, 2-16:1) [endoplasmic reticulum membrane]. phosphatidyl-N-methylethanolamine methyltransferase (1-16:1, 2-16:1), ER membrane (No1), encoded by OPI3.
- S-adenosyl-L-methionine [endoplasmic reticulum membrane] + phosphatidyl-N,N-dimethylethanolamine (1-16:1, 2-16:1) [endoplasmic reticulum membrane] + 3.9683e-05 prot_A0A1G4M739 [cytoplasm] → H+ [endoplasmic reticulum membrane] + S-adenosyl-L-homocysteine [endoplasmic reticulum membrane] + phosphatidylcholine (1-16:1, 2-16:1) [endoplasmic reticulum membrane]. phosphatidyl-N,N-dimethylethanolamine methyltransferase (1-16:1, 2-16:1), ER membrane (No1), encoded by OPI3.
- H2O [endoplasmic reticulum membrane] + phosphatidylcholine (1-16:1, 2-16:1) [endoplasmic reticulum membrane] + 1.4065e-07 prot_A0A1G4M6D8 [cytoplasm] → H+ [endoplasmic reticulum membrane] + palmitoleate [endoplasmic reticulum membrane] + 1-acylglycerophosphocholine (16:1) [endoplasmic reticulum membrane]. PC phospholipase B (1-16:1, 2-16:1), ER membrane (No1), encoded by NTE1.
- H2O [endoplasmic reticulum membrane] + 1-acylglycerophosphocholine (16:1) [endoplasmic reticulum membrane] + 1.4065e-07 prot_A0A1G4M6D8 [cytoplasm] → H+ [endoplasmic reticulum membrane] + palmitoleate [endoplasmic reticulum membrane] + sn-glycero-3-phosphocholine [endoplasmic reticulum membrane]. LPC phospholipase B (16:1), ER membrane (No1), encoded by NTE1.
- 3.9683e-05 prot_A0A1G4M739 [cytoplasm] + pmet_r_2489 [endoplasmic reticulum membrane] → H+ [endoplasmic reticulum membrane] + S-adenosyl-L-homocysteine [endoplasmic reticulum membrane] + phosphatidyl-N-methylethanolamine (1-16:1, 2-16:1) [endoplasmic reticulum membrane]. PE methyltransferase (1-16:1, 2-16:1), ER membrane (No2), encoded by OPI3.
- diglyceride (1-16:1, 2-16:1) + CDP-choline → H+ + CMP + phosphatidylcholine (1-16:1, 2-16:1) in the endoplasmic reticulum membrane. cholinephosphotransferase (1-16:1, 2-16:1), ER membrane (EC 2.7.8.1, 2.7.8.2), encoded by EPT1 or CPT1.
- H+ [endoplasmic reticulum membrane] + phosphatidate (1-16:1, 2-16:1) [endoplasmic reticulum membrane] + CTP [endoplasmic reticulum membrane] + 3.1141e-05 prot_A0A1G4MCN9 [cytoplasm] → diphosphate [endoplasmic reticulum membrane] + CDP-diacylglycerol (1-16:1, 2-16:1) [endoplasmic reticulum membrane]. CDP-diacylglycerol synthase (1-16:1, 2-16:1), ER membrane (No1), encoded by CDS1.
- CDP-diacylglycerol (1-16:1, 2-16:1) [endoplasmic reticulum membrane] + myo-inositol [endoplasmic reticulum membrane] + 0.00061275 prot_A0A1G4MBA6 [cytoplasm] → H+ [endoplasmic reticulum membrane] + CMP [endoplasmic reticulum membrane] + 1-phosphatidyl-1D-myo-inositol (1-16:1, 2-16:1) [endoplasmic reticulum membrane]. PI synthase (1-16:1, 2-16:1), ER membrane (No1), encoded by PIS1.
- diphosphate [endoplasmic reticulum membrane] + CDP-diacylglycerol (1-16:1, 2-16:1) [endoplasmic reticulum membrane] + 3.1141e-05 prot_A0A1G4MCN9 [cytoplasm] → H+ [endoplasmic reticulum membrane] + phosphatidate (1-16:1, 2-16:1) [endoplasmic reticulum membrane] + CTP [endoplasmic reticulum membrane]. CDP-diacylglycerol synthase (1-16:1, 2-16:1), ER membrane (reversible) (No1), encoded by CDS1.
- diglyceride (1-18:0, 2-16:1) + CTP → H+ + phosphatidate (1-18:0, 2-16:1) + CDP in the endoplasmic reticulum membrane. DAG kinase (1-18:0, 2-16:1), ER membrane (EC 2.7.1.174), encoded by DGK1.
- H2O + phosphatidate (1-18:0, 2-16:1) → phosphate + diglyceride (1-18:0, 2-16:1) in the endoplasmic reticulum membrane. PA phosphatase (1-18:0, 2-16:1), ER membrane (EC 3.1.3.4), encoded by PAH1.
- diglyceride (1-18:0, 2-16:1) + CDP-ethanolamine → H+ + CMP + phosphatidylethanolamine (1-18:0, 2-16:1) in the endoplasmic reticulum membrane. ethanolaminephosphotransferase (1-18:0, 2-16:1), ER membrane (EC 2.7.8.1, 2.7.8.2), encoded by EPT1.
- S-adenosyl-L-methionine + phosphatidylethanolamine (1-18:0, 2-16:1) → pmet_r_2490 in the endoplasmic reticulum membrane. PE methyltransferase (1-18:0, 2-16:1), ER membrane (arm), encoded by CHO2 or OPI3.
- 9.7012e-06 prot_A0A1G4MAN0 [cytoplasm] + pmet_r_2490 [endoplasmic reticulum membrane] → H+ [endoplasmic reticulum membrane] + S-adenosyl-L-homocysteine [endoplasmic reticulum membrane] + phosphatidyl-N-methylethanolamine (1-18:0, 2-16:1) [endoplasmic reticulum membrane]. PE methyltransferase (1-18:0, 2-16:1), ER membrane (No1), encoded by CHO2.
- S-adenosyl-L-methionine [endoplasmic reticulum membrane] + phosphatidyl-N-methylethanolamine (1-18:0, 2-16:1) [endoplasmic reticulum membrane] + 3.9683e-05 prot_A0A1G4M739 [cytoplasm] → H+ [endoplasmic reticulum membrane] + S-adenosyl-L-homocysteine [endoplasmic reticulum membrane] + phosphatidyl-N,N-dimethylethanolamine (1-18:0, 2-16:1) [endoplasmic reticulum membrane]. phosphatidyl-N-methylethanolamine methyltransferase (1-18:0, 2-16:1), ER membrane (No1), encoded by OPI3.
- S-adenosyl-L-methionine [endoplasmic reticulum membrane] + phosphatidyl-N,N-dimethylethanolamine (1-18:0, 2-16:1) [endoplasmic reticulum membrane] + 3.9683e-05 prot_A0A1G4M739 [cytoplasm] → H+ [endoplasmic reticulum membrane] + S-adenosyl-L-homocysteine [endoplasmic reticulum membrane] + phosphatidylcholine (1-18:0, 2-16:1) [endoplasmic reticulum membrane]. phosphatidyl-N,N-dimethylethanolamine methyltransferase (1-18:0, 2-16:1), ER membrane (No1), encoded by OPI3.
- H2O [endoplasmic reticulum membrane] + phosphatidylcholine (1-18:0, 2-16:1) [endoplasmic reticulum membrane] + 1.4065e-07 prot_A0A1G4M6D8 [cytoplasm] → H+ [endoplasmic reticulum membrane] + palmitoleate [endoplasmic reticulum membrane] + 1-acylglycerophosphocholine (18:0) [endoplasmic reticulum membrane]. PC phospholipase B (1-18:0, 2-16:1), ER membrane (No1), encoded by NTE1.
- H2O [endoplasmic reticulum membrane] + 1-acylglycerophosphocholine (18:0) [endoplasmic reticulum membrane] + 1.4065e-07 prot_A0A1G4M6D8 [cytoplasm] → H+ [endoplasmic reticulum membrane] + stearate [endoplasmic reticulum membrane] + sn-glycero-3-phosphocholine [endoplasmic reticulum membrane]. LPC phospholipase B (18:0), ER membrane (No1), encoded by NTE1.
- 3.9683e-05 prot_A0A1G4M739 [cytoplasm] + pmet_r_2490 [endoplasmic reticulum membrane] → H+ [endoplasmic reticulum membrane] + S-adenosyl-L-homocysteine [endoplasmic reticulum membrane] + phosphatidyl-N-methylethanolamine (1-18:0, 2-16:1) [endoplasmic reticulum membrane]. PE methyltransferase (1-18:0, 2-16:1), ER membrane (No2), encoded by OPI3.
- diglyceride (1-18:0, 2-16:1) + CDP-choline → H+ + CMP + phosphatidylcholine (1-18:0, 2-16:1) in the endoplasmic reticulum membrane. cholinephosphotransferase (1-18:0, 2-16:1), ER membrane (EC 2.7.8.1, 2.7.8.2), encoded by EPT1 or CPT1.
- H+ [endoplasmic reticulum membrane] + phosphatidate (1-18:0, 2-16:1) [endoplasmic reticulum membrane] + CTP [endoplasmic reticulum membrane] + 3.1141e-05 prot_A0A1G4MCN9 [cytoplasm] → diphosphate [endoplasmic reticulum membrane] + CDP-diacylglycerol (1-18:0, 2-16:1) [endoplasmic reticulum membrane]. CDP-diacylglycerol synthase (1-18:0, 2-16:1), ER membrane (No1), encoded by CDS1.
- CDP-diacylglycerol (1-18:0, 2-16:1) [endoplasmic reticulum membrane] + myo-inositol [endoplasmic reticulum membrane] + 0.00061275 prot_A0A1G4MBA6 [cytoplasm] → H+ [endoplasmic reticulum membrane] + CMP [endoplasmic reticulum membrane] + 1-phosphatidyl-1D-myo-inositol (1-18:0, 2-16:1) [endoplasmic reticulum membrane]. PI synthase (1-18:0, 2-16:1), ER membrane (No1), encoded by PIS1.
- diphosphate [endoplasmic reticulum membrane] + CDP-diacylglycerol (1-18:0, 2-16:1) [endoplasmic reticulum membrane] + 3.1141e-05 prot_A0A1G4MCN9 [cytoplasm] → H+ [endoplasmic reticulum membrane] + phosphatidate (1-18:0, 2-16:1) [endoplasmic reticulum membrane] + CTP [endoplasmic reticulum membrane]. CDP-diacylglycerol synthase (1-18:0, 2-16:1), ER membrane (reversible) (No1), encoded by CDS1.
- diglyceride (1-18:1, 2-16:1) + CTP → H+ + phosphatidate (1-18:1, 2-16:1) + CDP in the endoplasmic reticulum membrane. DAG kinase (1-18:1, 2-16:1), ER membrane (EC 2.7.1.174), encoded by DGK1.
- H2O + phosphatidate (1-18:1, 2-16:1) → phosphate + diglyceride (1-18:1, 2-16:1) in the endoplasmic reticulum membrane. PA phosphatase (1-18:1, 2-16:1), ER membrane (EC 3.1.3.4), encoded by PAH1.
- diglyceride (1-18:1, 2-16:1) + CDP-ethanolamine → H+ + CMP + phosphatidylethanolamine (1-18:1, 2-16:1) in the endoplasmic reticulum membrane. ethanolaminephosphotransferase (1-18:1, 2-16:1), ER membrane (EC 2.7.8.1, 2.7.8.2), encoded by EPT1.
- S-adenosyl-L-methionine + phosphatidylethanolamine (1-18:1, 2-16:1) → pmet_r_2491 in the endoplasmic reticulum membrane. PE methyltransferase (1-18:1, 2-16:1), ER membrane (arm), encoded by CHO2 or OPI3.
- 9.7012e-06 prot_A0A1G4MAN0 [cytoplasm] + pmet_r_2491 [endoplasmic reticulum membrane] → H+ [endoplasmic reticulum membrane] + S-adenosyl-L-homocysteine [endoplasmic reticulum membrane] + phosphatidyl-N-methylethanolamine (1-18:1, 2-16:1) [endoplasmic reticulum membrane]. PE methyltransferase (1-18:1, 2-16:1), ER membrane (No1), encoded by CHO2.
- S-adenosyl-L-methionine [endoplasmic reticulum membrane] + phosphatidyl-N-methylethanolamine (1-18:1, 2-16:1) [endoplasmic reticulum membrane] + 3.9683e-05 prot_A0A1G4M739 [cytoplasm] → H+ [endoplasmic reticulum membrane] + S-adenosyl-L-homocysteine [endoplasmic reticulum membrane] + phosphatidyl-N,N-dimethylethanolamine (1-18:1, 2-16:1) [endoplasmic reticulum membrane]. phosphatidyl-N-methylethanolamine methyltransferase (1-18:1, 2-16:1), ER membrane (No1), encoded by OPI3.
- S-adenosyl-L-methionine [endoplasmic reticulum membrane] + phosphatidyl-N,N-dimethylethanolamine (1-18:1, 2-16:1) [endoplasmic reticulum membrane] + 3.9683e-05 prot_A0A1G4M739 [cytoplasm] → H+ [endoplasmic reticulum membrane] + S-adenosyl-L-homocysteine [endoplasmic reticulum membrane] + phosphatidylcholine (1-18:1, 2-16:1) [endoplasmic reticulum membrane]. phosphatidyl-N,N-dimethylethanolamine methyltransferase (1-18:1, 2-16:1), ER membrane (No1), encoded by OPI3.
- H2O [endoplasmic reticulum membrane] + phosphatidylcholine (1-18:1, 2-16:1) [endoplasmic reticulum membrane] + 1.4065e-07 prot_A0A1G4M6D8 [cytoplasm] → H+ [endoplasmic reticulum membrane] + palmitoleate [endoplasmic reticulum membrane] + 1-acylglycerophosphocholine (18:1) [endoplasmic reticulum membrane]. PC phospholipase B (1-18:1, 2-16:1), ER membrane (No1), encoded by NTE1.
- H2O [endoplasmic reticulum membrane] + 1-acylglycerophosphocholine (18:1) [endoplasmic reticulum membrane] + 1.4065e-07 prot_A0A1G4M6D8 [cytoplasm] → H+ [endoplasmic reticulum membrane] + oleate [endoplasmic reticulum membrane] + sn-glycero-3-phosphocholine [endoplasmic reticulum membrane]. LPC phospholipase B (18:1), ER membrane (No1), encoded by NTE1.
- 3.9683e-05 prot_A0A1G4M739 [cytoplasm] + pmet_r_2491 [endoplasmic reticulum membrane] → H+ [endoplasmic reticulum membrane] + S-adenosyl-L-homocysteine [endoplasmic reticulum membrane] + phosphatidyl-N-methylethanolamine (1-18:1, 2-16:1) [endoplasmic reticulum membrane]. PE methyltransferase (1-18:1, 2-16:1), ER membrane (No2), encoded by OPI3.
- diglyceride (1-18:1, 2-16:1) + CDP-choline → H+ + CMP + phosphatidylcholine (1-18:1, 2-16:1) in the endoplasmic reticulum membrane. cholinephosphotransferase (1-18:1, 2-16:1), ER membrane (EC 2.7.8.1, 2.7.8.2), encoded by EPT1 or CPT1.
- H+ [endoplasmic reticulum membrane] + phosphatidate (1-18:1, 2-16:1) [endoplasmic reticulum membrane] + CTP [endoplasmic reticulum membrane] + 3.1141e-05 prot_A0A1G4MCN9 [cytoplasm] → diphosphate [endoplasmic reticulum membrane] + CDP-diacylglycerol (1-18:1, 2-16:1) [endoplasmic reticulum membrane]. CDP-diacylglycerol synthase (1-18:1, 2-16:1), ER membrane (No1), encoded by CDS1.
- CDP-diacylglycerol (1-18:1, 2-16:1) [endoplasmic reticulum membrane] + myo-inositol [endoplasmic reticulum membrane] + 0.00061275 prot_A0A1G4MBA6 [cytoplasm] → H+ [endoplasmic reticulum membrane] + CMP [endoplasmic reticulum membrane] + 1-phosphatidyl-1D-myo-inositol (1-18:1, 2-16:1) [endoplasmic reticulum membrane]. PI synthase (1-18:1, 2-16:1), ER membrane (No1), encoded by PIS1.
- diphosphate [endoplasmic reticulum membrane] + CDP-diacylglycerol (1-18:1, 2-16:1) [endoplasmic reticulum membrane] + 3.1141e-05 prot_A0A1G4MCN9 [cytoplasm] → H+ [endoplasmic reticulum membrane] + phosphatidate (1-18:1, 2-16:1) [endoplasmic reticulum membrane] + CTP [endoplasmic reticulum membrane]. CDP-diacylglycerol synthase (1-18:1, 2-16:1), ER membrane (reversible) (No1), encoded by CDS1.
- diglyceride (1-16:0, 2-18:1) + CTP → H+ + phosphatidate (1-16:0, 2-18:1) + CDP in the endoplasmic reticulum membrane. DAG kinase (1-16:0, 2-18:1), ER membrane (EC 2.7.1.174), encoded by DGK1.
- H2O + phosphatidate (1-16:0, 2-18:1) → phosphate + diglyceride (1-16:0, 2-18:1) in the endoplasmic reticulum membrane. PA phosphatase (1-16:0, 2-18:1), ER membrane (EC 3.1.3.4), encoded by PAH1.
- diglyceride (1-16:0, 2-18:1) + CDP-ethanolamine → H+ + CMP + phosphatidylethanolamine (1-16:0, 2-18:1) in the endoplasmic reticulum membrane. ethanolaminephosphotransferase (1-16:0, 2-18:1), ER membrane (EC 2.7.8.1, 2.7.8.2), encoded by EPT1.
- S-adenosyl-L-methionine + phosphatidylethanolamine (1-16:0, 2-18:1) → pmet_r_2492 in the endoplasmic reticulum membrane. PE methyltransferase (1-16:0, 2-18:1), ER membrane (arm), encoded by CHO2 or OPI3.
- 9.7012e-06 prot_A0A1G4MAN0 [cytoplasm] + pmet_r_2492 [endoplasmic reticulum membrane] → H+ [endoplasmic reticulum membrane] + S-adenosyl-L-homocysteine [endoplasmic reticulum membrane] + phosphatidyl-N-methylethanolamine (1-16:0, 2-18:1) [endoplasmic reticulum membrane]. PE methyltransferase (1-16:0, 2-18:1), ER membrane (No1), encoded by CHO2.
- S-adenosyl-L-methionine [endoplasmic reticulum membrane] + phosphatidyl-N-methylethanolamine (1-16:0, 2-18:1) [endoplasmic reticulum membrane] + 3.9683e-05 prot_A0A1G4M739 [cytoplasm] → H+ [endoplasmic reticulum membrane] + S-adenosyl-L-homocysteine [endoplasmic reticulum membrane] + phosphatidyl-N,N-dimethylethanolamine (1-16:0, 2-18:1) [endoplasmic reticulum membrane]. phosphatidyl-N-methylethanolamine methyltransferase (1-16:0, 2-18:1), ER membrane (No1), encoded by OPI3.
- S-adenosyl-L-methionine [endoplasmic reticulum membrane] + phosphatidyl-N,N-dimethylethanolamine (1-16:0, 2-18:1) [endoplasmic reticulum membrane] + 3.9683e-05 prot_A0A1G4M739 [cytoplasm] → H+ [endoplasmic reticulum membrane] + S-adenosyl-L-homocysteine [endoplasmic reticulum membrane] + phosphatidylcholine (1-16:0, 2-18:1) [endoplasmic reticulum membrane]. phosphatidyl-N,N-dimethylethanolamine methyltransferase (1-16:0, 2-18:1), ER membrane (No1), encoded by OPI3.
- H2O [endoplasmic reticulum membrane] + phosphatidylcholine (1-16:0, 2-18:1) [endoplasmic reticulum membrane] + 1.4065e-07 prot_A0A1G4M6D8 [cytoplasm] → H+ [endoplasmic reticulum membrane] + oleate [endoplasmic reticulum membrane] + 1-acylglycerophosphocholine (16:0) [endoplasmic reticulum membrane]. PC phospholipase B (1-16:0, 2-18:1), ER membrane (No1), encoded by NTE1.
- H2O [endoplasmic reticulum membrane] + 1-acylglycerophosphocholine (16:0) [endoplasmic reticulum membrane] + 1.4065e-07 prot_A0A1G4M6D8 [cytoplasm] → H+ [endoplasmic reticulum membrane] + palmitate [endoplasmic reticulum membrane] + sn-glycero-3-phosphocholine [endoplasmic reticulum membrane]. LPC phospholipase B (16:0), ER membrane (No1), encoded by NTE1.
- 3.9683e-05 prot_A0A1G4M739 [cytoplasm] + pmet_r_2492 [endoplasmic reticulum membrane] → H+ [endoplasmic reticulum membrane] + S-adenosyl-L-homocysteine [endoplasmic reticulum membrane] + phosphatidyl-N-methylethanolamine (1-16:0, 2-18:1) [endoplasmic reticulum membrane]. PE methyltransferase (1-16:0, 2-18:1), ER membrane (No2), encoded by OPI3.
- diglyceride (1-16:0, 2-18:1) + CDP-choline → H+ + CMP + phosphatidylcholine (1-16:0, 2-18:1) in the endoplasmic reticulum membrane. cholinephosphotransferase (1-16:0, 2-18:1), ER membrane (EC 2.7.8.1, 2.7.8.2), encoded by EPT1 or CPT1.
- H+ [endoplasmic reticulum membrane] + phosphatidate (1-16:0, 2-18:1) [endoplasmic reticulum membrane] + CTP [endoplasmic reticulum membrane] + 3.1141e-05 prot_A0A1G4MCN9 [cytoplasm] → diphosphate [endoplasmic reticulum membrane] + CDP-diacylglycerol (1-16:0, 2-18:1) [endoplasmic reticulum membrane]. CDP-diacylglycerol synthase (1-16:0, 2-18:1), ER membrane (No1), encoded by CDS1.
- CDP-diacylglycerol (1-16:0, 2-18:1) [endoplasmic reticulum membrane] + myo-inositol [endoplasmic reticulum membrane] + 0.00061275 prot_A0A1G4MBA6 [cytoplasm] → H+ [endoplasmic reticulum membrane] + CMP [endoplasmic reticulum membrane] + 1-phosphatidyl-1D-myo-inositol (1-16:0, 2-18:1) [endoplasmic reticulum membrane]. PI synthase (1-16:0, 2-18:1), ER membrane (No1), encoded by PIS1.
- diphosphate [endoplasmic reticulum membrane] + CDP-diacylglycerol (1-16:0, 2-18:1) [endoplasmic reticulum membrane] + 3.1141e-05 prot_A0A1G4MCN9 [cytoplasm] → H+ [endoplasmic reticulum membrane] + phosphatidate (1-16:0, 2-18:1) [endoplasmic reticulum membrane] + CTP [endoplasmic reticulum membrane]. CDP-diacylglycerol synthase (1-16:0, 2-18:1), ER membrane (reversible) (No1), encoded by CDS1.
- diglyceride (1-16:1, 2-18:1) + CTP → H+ + phosphatidate (1-16:1, 2-18:1) + CDP in the endoplasmic reticulum membrane. DAG kinase (1-16:1, 2-18:1), ER membrane (EC 2.7.1.174), encoded by DGK1.
- H2O + phosphatidate (1-16:1, 2-18:1) → phosphate + diglyceride (1-16:1, 2-18:1) in the endoplasmic reticulum membrane. PA phosphatase (1-16:1, 2-18:1), ER membrane (EC 3.1.3.4), encoded by PAH1.
- diglyceride (1-16:1, 2-18:1) + CDP-ethanolamine → H+ + CMP + phosphatidylethanolamine (1-16:1, 2-18:1) in the endoplasmic reticulum membrane. ethanolaminephosphotransferase (1-16:1, 2-18:1), ER membrane (EC 2.7.8.1, 2.7.8.2), encoded by EPT1.
- S-adenosyl-L-methionine + phosphatidylethanolamine (1-16:1, 2-18:1) → pmet_r_2493 in the endoplasmic reticulum membrane. PE methyltransferase (1-16:1, 2-18:1), ER membrane (arm), encoded by CHO2 or OPI3.
- 9.7012e-06 prot_A0A1G4MAN0 [cytoplasm] + pmet_r_2493 [endoplasmic reticulum membrane] → H+ [endoplasmic reticulum membrane] + S-adenosyl-L-homocysteine [endoplasmic reticulum membrane] + phosphatidyl-N-methylethanolamine (1-16:1, 2-18:1) [endoplasmic reticulum membrane]. PE methyltransferase (1-16:1, 2-18:1), ER membrane (No1), encoded by CHO2.
- S-adenosyl-L-methionine [endoplasmic reticulum membrane] + phosphatidyl-N-methylethanolamine (1-16:1, 2-18:1) [endoplasmic reticulum membrane] + 3.9683e-05 prot_A0A1G4M739 [cytoplasm] → H+ [endoplasmic reticulum membrane] + S-adenosyl-L-homocysteine [endoplasmic reticulum membrane] + phosphatidyl-N,N-dimethylethanolamine (1-16:1, 2-18:1) [endoplasmic reticulum membrane]. phosphatidyl-N-methylethanolamine methyltransferase (1-16:1, 2-18:1), ER membrane (No1), encoded by OPI3.
- S-adenosyl-L-methionine [endoplasmic reticulum membrane] + phosphatidyl-N,N-dimethylethanolamine (1-16:1, 2-18:1) [endoplasmic reticulum membrane] + 3.9683e-05 prot_A0A1G4M739 [cytoplasm] → H+ [endoplasmic reticulum membrane] + S-adenosyl-L-homocysteine [endoplasmic reticulum membrane] + phosphatidylcholine (1-16:1, 2-18:1) [endoplasmic reticulum membrane]. phosphatidyl-N,N-dimethylethanolamine methyltransferase (1-16:1, 2-18:1), ER membrane (No1), encoded by OPI3.
- H2O [endoplasmic reticulum membrane] + phosphatidylcholine (1-16:1, 2-18:1) [endoplasmic reticulum membrane] + 1.4065e-07 prot_A0A1G4M6D8 [cytoplasm] → H+ [endoplasmic reticulum membrane] + oleate [endoplasmic reticulum membrane] + 1-acylglycerophosphocholine (16:1) [endoplasmic reticulum membrane]. PC phospholipase B (1-16:1, 2-18:1), ER membrane (No1), encoded by NTE1.
- 3.9683e-05 prot_A0A1G4M739 [cytoplasm] + pmet_r_2493 [endoplasmic reticulum membrane] → H+ [endoplasmic reticulum membrane] + S-adenosyl-L-homocysteine [endoplasmic reticulum membrane] + phosphatidyl-N-methylethanolamine (1-16:1, 2-18:1) [endoplasmic reticulum membrane]. PE methyltransferase (1-16:1, 2-18:1), ER membrane (No2), encoded by OPI3.
- diglyceride (1-16:1, 2-18:1) + CDP-choline → H+ + CMP + phosphatidylcholine (1-16:1, 2-18:1) in the endoplasmic reticulum membrane. cholinephosphotransferase (1-16:1, 2-18:1), ER membrane (EC 2.7.8.1, 2.7.8.2), encoded by EPT1 or CPT1.
- H+ [endoplasmic reticulum membrane] + phosphatidate (1-16:1, 2-18:1) [endoplasmic reticulum membrane] + CTP [endoplasmic reticulum membrane] + 3.1141e-05 prot_A0A1G4MCN9 [cytoplasm] → diphosphate [endoplasmic reticulum membrane] + CDP-diacylglycerol (1-16:1, 2-18:1) [endoplasmic reticulum membrane]. CDP-diacylglycerol synthase (1-16:1, 2-18:1), ER membrane (No1), encoded by CDS1.
- CDP-diacylglycerol (1-16:1, 2-18:1) [endoplasmic reticulum membrane] + myo-inositol [endoplasmic reticulum membrane] + 0.00061275 prot_A0A1G4MBA6 [cytoplasm] → H+ [endoplasmic reticulum membrane] + CMP [endoplasmic reticulum membrane] + 1-phosphatidyl-1D-myo-inositol (1-16:1, 2-18:1) [endoplasmic reticulum membrane]. PI synthase (1-16:1, 2-18:1), ER membrane (No1), encoded by PIS1.
- diphosphate [endoplasmic reticulum membrane] + CDP-diacylglycerol (1-16:1, 2-18:1) [endoplasmic reticulum membrane] + 3.1141e-05 prot_A0A1G4MCN9 [cytoplasm] → H+ [endoplasmic reticulum membrane] + phosphatidate (1-16:1, 2-18:1) [endoplasmic reticulum membrane] + CTP [endoplasmic reticulum membrane]. CDP-diacylglycerol synthase (1-16:1, 2-18:1), ER membrane (reversible) (No1), encoded by CDS1.
- diglyceride (1-18:0, 2-18:1) + CTP → H+ + phosphatidate (1-18:0, 2-18:1) + CDP in the endoplasmic reticulum membrane. DAG kinase (1-18:0, 2-18:1), ER membrane (EC 2.7.1.174), encoded by DGK1.
- H2O + phosphatidate (1-18:0, 2-18:1) → phosphate + diglyceride (1-18:0, 2-18:1) in the endoplasmic reticulum membrane. PA phosphatase (1-18:0, 2-18:1), ER membrane (EC 3.1.3.4), encoded by PAH1.
- diglyceride (1-18:0, 2-18:1) + CDP-ethanolamine → H+ + CMP + phosphatidylethanolamine (1-18:0, 2-18:1) in the endoplasmic reticulum membrane. ethanolaminephosphotransferase (1-18:0, 2-18:1), ER membrane (EC 2.7.8.1, 2.7.8.2), encoded by EPT1.
- S-adenosyl-L-methionine + phosphatidylethanolamine (1-18:0, 2-18:1) → pmet_r_2494 in the endoplasmic reticulum membrane. PE methyltransferase (1-18:0, 2-18:1), ER membrane (arm), encoded by CHO2 or OPI3.
- 9.7012e-06 prot_A0A1G4MAN0 [cytoplasm] + pmet_r_2494 [endoplasmic reticulum membrane] → H+ [endoplasmic reticulum membrane] + S-adenosyl-L-homocysteine [endoplasmic reticulum membrane] + phosphatidyl-N-methylethanolamine (1-18:0, 2-18:1) [endoplasmic reticulum membrane]. PE methyltransferase (1-18:0, 2-18:1), ER membrane (No1), encoded by CHO2.
- S-adenosyl-L-methionine [endoplasmic reticulum membrane] + phosphatidyl-N-methylethanolamine (1-18:0, 2-18:1) [endoplasmic reticulum membrane] + 3.9683e-05 prot_A0A1G4M739 [cytoplasm] → H+ [endoplasmic reticulum membrane] + S-adenosyl-L-homocysteine [endoplasmic reticulum membrane] + phosphatidyl-N,N-dimethylethanolamine (1-18:0, 2-18:1) [endoplasmic reticulum membrane]. phosphatidyl-N-methylethanolamine methyltransferase (1-18:0, 2-18:1), ER membrane (No1), encoded by OPI3.
- S-adenosyl-L-methionine [endoplasmic reticulum membrane] + phosphatidyl-N,N-dimethylethanolamine (1-18:0, 2-18:1) [endoplasmic reticulum membrane] + 3.9683e-05 prot_A0A1G4M739 [cytoplasm] → H+ [endoplasmic reticulum membrane] + S-adenosyl-L-homocysteine [endoplasmic reticulum membrane] + phosphatidylcholine (1-18:0, 2-18:1) [endoplasmic reticulum membrane]. phosphatidyl-N,N-dimethylethanolamine methyltransferase (1-18:0, 2-18:1), ER membrane (No1), encoded by OPI3.
- H2O [endoplasmic reticulum membrane] + phosphatidylcholine (1-18:0, 2-18:1) [endoplasmic reticulum membrane] + 1.4065e-07 prot_A0A1G4M6D8 [cytoplasm] → H+ [endoplasmic reticulum membrane] + oleate [endoplasmic reticulum membrane] + 1-acylglycerophosphocholine (18:0) [endoplasmic reticulum membrane]. PC phospholipase B (1-18:0, 2-18:1), ER membrane (No1), encoded by NTE1.
- 3.9683e-05 prot_A0A1G4M739 [cytoplasm] + pmet_r_2494 [endoplasmic reticulum membrane] → H+ [endoplasmic reticulum membrane] + S-adenosyl-L-homocysteine [endoplasmic reticulum membrane] + phosphatidyl-N-methylethanolamine (1-18:0, 2-18:1) [endoplasmic reticulum membrane]. PE methyltransferase (1-18:0, 2-18:1), ER membrane (No2), encoded by OPI3.
- diglyceride (1-18:0, 2-18:1) + CDP-choline → H+ + CMP + phosphatidylcholine (1-18:0, 2-18:1) in the endoplasmic reticulum membrane. cholinephosphotransferase (1-18:0, 2-18:1), ER membrane (EC 2.7.8.1, 2.7.8.2), encoded by EPT1 or CPT1.
- H+ [endoplasmic reticulum membrane] + phosphatidate (1-18:0, 2-18:1) [endoplasmic reticulum membrane] + CTP [endoplasmic reticulum membrane] + 3.1141e-05 prot_A0A1G4MCN9 [cytoplasm] → diphosphate [endoplasmic reticulum membrane] + CDP-diacylglycerol (1-18:0, 2-18:1) [endoplasmic reticulum membrane]. CDP-diacylglycerol synthase (1-18:0, 2-18:1), ER membrane (No1), encoded by CDS1.
- CDP-diacylglycerol (1-18:0, 2-18:1) [endoplasmic reticulum membrane] + myo-inositol [endoplasmic reticulum membrane] + 0.00061275 prot_A0A1G4MBA6 [cytoplasm] → H+ [endoplasmic reticulum membrane] + CMP [endoplasmic reticulum membrane] + 1-phosphatidyl-1D-myo-inositol (1-18:0, 2-18:1) [endoplasmic reticulum membrane]. PI synthase (1-18:0, 2-18:1), ER membrane (No1), encoded by PIS1.
- diphosphate [endoplasmic reticulum membrane] + CDP-diacylglycerol (1-18:0, 2-18:1) [endoplasmic reticulum membrane] + 3.1141e-05 prot_A0A1G4MCN9 [cytoplasm] → H+ [endoplasmic reticulum membrane] + phosphatidate (1-18:0, 2-18:1) [endoplasmic reticulum membrane] + CTP [endoplasmic reticulum membrane]. CDP-diacylglycerol synthase (1-18:0, 2-18:1), ER membrane (reversible) (No1), encoded by CDS1.
- diglyceride (1-18:1, 2-18:1) + CTP → H+ + phosphatidate (1-18:1, 2-18:1) + CDP in the endoplasmic reticulum membrane. DAG kinase (1-18:1, 2-18:1), ER membrane (EC 2.7.1.174), encoded by DGK1.
- H2O + phosphatidate (1-18:1, 2-18:1) → phosphate + diglyceride (1-18:1, 2-18:1) in the endoplasmic reticulum membrane. PA phosphatase (1-18:1, 2-18:1), ER membrane (EC 3.1.3.4), encoded by PAH1.
- diglyceride (1-18:1, 2-18:1) + CDP-ethanolamine → H+ + CMP + phosphatidylethanolamine (1-18:1, 2-18:1) in the endoplasmic reticulum membrane. ethanolaminephosphotransferase (1-18:1, 2-18:1), ER membrane (EC 2.7.8.1, 2.7.8.2), encoded by EPT1.
- S-adenosyl-L-methionine + phosphatidylethanolamine (1-18:1, 2-18:1) → pmet_r_2495 in the endoplasmic reticulum membrane. PE methyltransferase (1-18:1, 2-18:1), ER membrane (arm), encoded by CHO2 or OPI3.
- 9.7012e-06 prot_A0A1G4MAN0 [cytoplasm] + pmet_r_2495 [endoplasmic reticulum membrane] → H+ [endoplasmic reticulum membrane] + S-adenosyl-L-homocysteine [endoplasmic reticulum membrane] + phosphatidyl-N-methylethanolamine (1-18:1, 2-18:1) [endoplasmic reticulum membrane]. PE methyltransferase (1-18:1, 2-18:1), ER membrane (No1), encoded by CHO2.
- S-adenosyl-L-methionine [endoplasmic reticulum membrane] + phosphatidyl-N-methylethanolamine (1-18:1, 2-18:1) [endoplasmic reticulum membrane] + 3.9683e-05 prot_A0A1G4M739 [cytoplasm] → H+ [endoplasmic reticulum membrane] + S-adenosyl-L-homocysteine [endoplasmic reticulum membrane] + phosphatidyl-N,N-dimethylethanolamine (1-18:1, 2-18:1) [endoplasmic reticulum membrane]. phosphatidyl-N-methylethanolamine methyltransferase (1-18:1, 2-18:1), ER membrane (No1), encoded by OPI3.
- S-adenosyl-L-methionine [endoplasmic reticulum membrane] + phosphatidyl-N,N-dimethylethanolamine (1-18:1, 2-18:1) [endoplasmic reticulum membrane] + 3.9683e-05 prot_A0A1G4M739 [cytoplasm] → H+ [endoplasmic reticulum membrane] + S-adenosyl-L-homocysteine [endoplasmic reticulum membrane] + phosphatidylcholine (1-18:1, 2-18:1) [endoplasmic reticulum membrane]. phosphatidyl-N,N-dimethylethanolamine methyltransferase (1-18:1, 2-18:1), ER membrane (No1), encoded by OPI3.
- H2O [endoplasmic reticulum membrane] + phosphatidylcholine (1-18:1, 2-18:1) [endoplasmic reticulum membrane] + 1.4065e-07 prot_A0A1G4M6D8 [cytoplasm] → H+ [endoplasmic reticulum membrane] + oleate [endoplasmic reticulum membrane] + 1-acylglycerophosphocholine (18:1) [endoplasmic reticulum membrane]. PC phospholipase B (1-18:1, 2-18:1), ER membrane (No1), encoded by NTE1.
- 3.9683e-05 prot_A0A1G4M739 [cytoplasm] + pmet_r_2495 [endoplasmic reticulum membrane] → H+ [endoplasmic reticulum membrane] + S-adenosyl-L-homocysteine [endoplasmic reticulum membrane] + phosphatidyl-N-methylethanolamine (1-18:1, 2-18:1) [endoplasmic reticulum membrane]. PE methyltransferase (1-18:1, 2-18:1), ER membrane (No2), encoded by OPI3.
- diglyceride (1-18:1, 2-18:1) + CDP-choline → H+ + CMP + phosphatidylcholine (1-18:1, 2-18:1) in the endoplasmic reticulum membrane. cholinephosphotransferase (1-18:1, 2-18:1), ER membrane (EC 2.7.8.1, 2.7.8.2), encoded by EPT1 or CPT1.
- H+ [endoplasmic reticulum membrane] + phosphatidate (1-18:1, 2-18:1) [endoplasmic reticulum membrane] + CTP [endoplasmic reticulum membrane] + 3.1141e-05 prot_A0A1G4MCN9 [cytoplasm] → diphosphate [endoplasmic reticulum membrane] + CDP-diacylglycerol (1-18:1, 2-18:1) [endoplasmic reticulum membrane]. CDP-diacylglycerol synthase (1-18:1, 2-18:1), ER membrane (No1), encoded by CDS1.
- CDP-diacylglycerol (1-18:1, 2-18:1) [endoplasmic reticulum membrane] + myo-inositol [endoplasmic reticulum membrane] + 0.00061275 prot_A0A1G4MBA6 [cytoplasm] → H+ [endoplasmic reticulum membrane] + CMP [endoplasmic reticulum membrane] + 1-phosphatidyl-1D-myo-inositol (1-18:1, 2-18:1) [endoplasmic reticulum membrane]. PI synthase (1-18:1, 2-18:1), ER membrane (No1), encoded by PIS1.
- diphosphate [endoplasmic reticulum membrane] + CDP-diacylglycerol (1-18:1, 2-18:1) [endoplasmic reticulum membrane] + 3.1141e-05 prot_A0A1G4MCN9 [cytoplasm] → H+ [endoplasmic reticulum membrane] + phosphatidate (1-18:1, 2-18:1) [endoplasmic reticulum membrane] + CTP [endoplasmic reticulum membrane]. CDP-diacylglycerol synthase (1-18:1, 2-18:1), ER membrane (reversible) (No1), encoded by CDS1.